MapMan bin: Protein biosynthesis > mRNA quality control > NGD No-Go Decay > Ribosome-associated Quality Control (RQC) complex > component RQC1
Species: Coffea canephora
Database: MapMan bin assignment (PLAZA 5.0)
Identifier: 17.3.3.2.2
Parent bin: Protein biosynthesis > mRNA quality control > NGD No-Go Decay > Ribosome-associated Quality Control (RQC) complex

Genes assigned to this bin (1):
- Cc00_g15760
